Glutamine biosynthesis in Brenneria goodwinii FRB141

Genome GCF_002291445.1 (Gammaproteobacteria); 5 of 6 orthologous groups present.

- GlnA, Glutamine synthetase (COG0174; EC 6.3.1.2): AWC36_RS18590 (WP_048636754.1, 469 aa)
  L-glutamate + NH4(+) + ATP = L-glutamine + ADP + phosphate + H(+)
- GltB1, Glutamate synthase domain 1 (COG0067; EC 1.4.1.13): AWC36_RS17025 (WP_095835024.1, 1486 aa)
  2 L-glutamate + NADP(+) = L-glutamine + 2-oxoglutarate + NADPH + H(+)
- GltB2, Glutamate synthase domain 2 (COG0069; EC 1.4.1.13): AWC36_RS17025 (WP_095835024.1, 1486 aa)
  2 L-glutamate + NADP(+) = L-glutamine + 2-oxoglutarate + NADPH + H(+)
- GltB3, Glutamate synthase domain 3 (COG0070; EC 1.4.1.13): AWC36_RS17025 (WP_095835024.1, 1486 aa)
  2 L-glutamate + NADP(+) = L-glutamine + 2-oxoglutarate + NADPH + H(+)
- GltD, NADPH-dependent glutamate synthase small chain (COG0493; EC 1.4.1.13): AWC36_RS17030 (WP_095835025.1, 472 aa), AWC36_RS19475 (WP_048636930.1, 472 aa)
  2 L-glutamate + NADP(+) = L-glutamine + 2-oxoglutarate + NADPH + H(+)
Not found in this genome: GdhA (COG0334)
